alpha-Linolenic acid metabolism - Citrobacter tructae
KEGG pathway citz00592
Organism: Citrobacter tructae (Prokaryotes > Bacteria > Enterobacteria > Citrobacter)
Derived from the reference map by orthology, which does not show that the pathway is active here.
Only part of this genome's gene assignments is listed here.
Class: Metabolism > Lipid metabolism

Reactions:
3-Oxo-OPC8-CoA => OPC6-CoA. OPC6-CoA + Acetyl-CoA <=> CoA + 3-Oxo-OPC8-CoA (R07891, EC 2.3.1.16). Catalysed by acetyl-CoA acyltransferase: fadI (E4Z61_00720), fadA (E4Z61_16500).
3-Oxo-OPC6-CoA => OPC4-CoA. OPC4-CoA + Acetyl-CoA <=> CoA + 3-Oxo-OPC6-CoA (R07895, EC 2.3.1.16). Catalysed by acetyl-CoA acyltransferase: fadI, fadA.
3-Oxo-OPC4-CoA => (+)-7-Isojasmonic acid CoA. (+)-7-Isojasmonic acid CoA + Acetyl-CoA <=> CoA + 3-Oxo-OPC4-CoA (R07899, EC 2.3.1.16). Catalysed by acetyl-CoA acyltransferase: fadI, fadA.
Phosphatidylcholine => (9Z,12Z,15Z)-Octadecatrienoic acid. Phosphatidylcholine + H2O <=> 1-Acyl-sn-glycero-3-phosphocholine + (9Z,12Z,15Z)-Octadecatrienoic acid (R07859, EC 3.1.1.4). Catalysed by phospholipase A1/A2: pldA (E4Z61_16610).
Phosphatidylcholine => (9Z,12Z,15Z)-Octadecatrienoic acid. Phosphatidylcholine + H2O <=> 2-Acyl-sn-glycero-3-phosphocholine + (9Z,12Z,15Z)-Octadecatrienoic acid (R07860, EC 3.1.1.32). Catalysed by phospholipase A1/A2: pldA.
